Organism: Legionella adelaidensis. Proteins placed by automatic annotation (unreviewed entries).

Sub-pathway: AMP from IMP
Step 1 of 2: adenylosuccinate synthase (EC 6.3.4.4). Genes: purA (Lade_0047, A0A0W0R2X2)
  IMP + L-aspartate + GTP = N(6)-(1,2-dicarboxyethyl)-AMP + GDP + phosphate + 2 H(+) [RHEA:15753]
Step 2 of 2: adenylosuccinate lyase (EC 4.3.2.2). Genes: purB (Lade_0679, A0A0W0R4P8)
  (2S)-2-[5-amino-1-(5-phospho-beta-D-ribosyl)imidazole-4-carboxamido]succinate = 5-amino-1-(5-phospho-beta-D-ribosyl)imidazole-4-carboxamide + fumarate [RHEA:23920]
  N(6)-(1,2-dicarboxyethyl)-AMP = fumarate + AMP [RHEA:16853]

Pathway: AMP biosynthesis via de novo pathway (purine metabolism) in Legionella adelaidensis.
